Histidine metabolism in Sphingomonas phyllosphaerae FA2
Subsystem of EMBL GEMs Sphingomonas phyllosphaerae FA2, a genome-scale metabolic model of Sphingomonas phyllosphaerae FA2. It holds 16 reactions and 15 genes.
The model file names no subsystems; reactions are grouped by the subsystem or pathway that their identifiers have in BiGG, VMH, KEGG or MetaCyc, so a group may be only a fragment of its pathway.

reaction | equation | compartment | EC | gene rule | PMID
ALLTAHr: Allantoate amidinohydrolase  reversible | Allantoate + H2O <=> (-)-Ureidoglycolate + Urea | cytosol | 3.5.3.4 | - | -
PRPPS: Phosphoribosylpyrophosphate synthetase | ATP + Alpha-D-Ribose 5-phosphate <=> AMP + H+ + 5-Phospho-alpha-D-ribose 1-diphosphate | cytosol | 2.7.6.1 | WP_028967336.1 | -
ATPPRT: ATP phosphoribosyltransferase | ATP + 5-Phospho-alpha-D-ribose 1-diphosphate => Diphosphate + 1-(5-Phosphoribosyl)-ATP | cytosol | 2.4.2.17 | WP_028965664.1 | -
PRATPP: Phosphoribosyl-ATP pyrophosphatase | H2O + 1-(5-Phosphoribosyl)-ATP => H+ + Diphosphate + 1-(5-Phosphoribosyl)-AMP | cytosol | 3.6.1.31 | WP_028965932.1 or WP_028966727.1 | -
PRAMPC: Phosphoribosyl-AMP cyclohydrolase | H2O + 1-(5-Phosphoribosyl)-AMP => 1-(5-Phosphoribosyl)-5-[(5-phosphoribosylamino)methylideneamino]imidazole-4-carboxamide | cytosol | 3.5.4.19 | WP_028965932.1 | -
PRMICI: 1-(5-phosphoribosyl)-5-[(5-phosphoribosylamino)methylideneamino)imidazole-4-carboxamide isomerase | 1-(5-Phosphoribosyl)-5-[(5-phosphoribosylamino)methylideneamino]imidazole-4-carboxamide <=> 5-[(5-phospho-1-deoxyribulos-1-ylamino)methylideneamino]-1-(5-phosphoribosyl)imidazole-4-carboxamide | cytosol | 5.3.1.16 | WP_037488494.1 or WP_081668600.1 | -
IG3PS: Imidazole-glycerol-3-phosphate synthase | L-Glutamine + 5-[(5-phospho-1-deoxyribulos-1-ylamino)methylideneamino]-1-(5-phosphoribosyl)imidazole-4-carboxamide => 5-Amino-1-(5-Phospho-D-ribosyl)imidazole-4-carboxamide + D-erythro-1-(Imidazol-4-yl)glycerol 3-phosphate + L-Glutamate + H+ | cytosol | 4.1.3.- | WP_028966716.1 or (WP_028966716.1 and WP_028966719.1) | -
IGPDH: Imidazoleglycerol-phosphate dehydratase | D-erythro-1-(Imidazol-4-yl)glycerol 3-phosphate => H2O + 3-(Imidazol-4-yl)-2-oxopropyl phosphate | cytosol | 4.2.1.19 | WP_028966721.1 | -
HSTPT: Histidinol-phosphate transaminase | L-Glutamate + 3-(Imidazol-4-yl)-2-oxopropyl phosphate => 2-Oxoglutarate + L-Histidinol phosphate | cytosol | 2.6.1.9 | WP_051273047.1 | -
HISTP: Histidinol-phosphatase | H2O + L-Histidinol phosphate => L-Histidinol + Phosphate | cytosol | 3.1.3.15 | WP_028966401.1 or WP_028966721.1 | -
HISTD: Histidinol dehydrogenase | H2O + L-Histidinol + 2 NAD+ => 3 H+ + L-Histidine + 2 NADH | cytosol | 1.1.1.23 | WP_028965665.1 | -
HISDr: Histidase r | L-Histidine => Ammonium + Urocanate | cytosol | 4.3.1.3 | WP_028965682.1 | -
URCN: Urocanase | H2O + Urocanate => 4-Imidazolone-5-propanoate | cytosol | 4.2.1.49 | - | -
IZPN: Imidazolonepropionase | H2O + 4-Imidazolone-5-propanoate => H+ + N-Formimidoyl-L-glutamate | cytosol | 3.5.2.7 | WP_028967716.1 | -
FORGLUIH | 2 H+ + H2O + N-Formimidoyl-L-glutamate => Ammonia + N-Formyl-L-glutamate | cytosol | 3.5.3.13 | - | -
NFORGLUAH: N-Formyl-L-glutamate amidohydrolase | H2O + N-Formyl-L-glutamate => Formate + L-Glutamate + 2 H+ | cytosol | 3.5.1.68 | WP_028967598.1 | -

Genes: WP_028965664.1, WP_028965682.1, WP_028965665.1, WP_028966401.1, WP_028966721.1, WP_051273047.1, WP_028966716.1, WP_028966719.1, WP_028967716.1, WP_028967598.1, WP_028965932.1, WP_028966727.1, WP_037488494.1, WP_081668600.1, WP_028967336.1